MapMan bin: Protein biosynthesis > organelle machinery > plastidial ribosome > plastidial ribosome-associated proteins > ribosome biogenesis factor (RsgA)
Species: Chara braunii
Database: MapMan bin assignment (PLAZA 5.0)
Identifier: 17.7.2.3.4
Parent bin: Protein biosynthesis > organelle machinery > plastidial ribosome > plastidial ribosome-associated proteins

Genes assigned to this bin (1):
- CBR_g49528
